MapMan bin: External stimuli response > salinity > SOS (Salt Overly Sensitive) signalling pathway > sodium:proton antiporter (SOS1)
Species: Calamus simplicifolius
Database: MapMan bin assignment (PLAZA 5.0)
Identifier: 26.6.1.2
Parent bin: External stimuli response > salinity > SOS (Salt Overly Sensitive) signalling pathway

Genes assigned to this bin (17):
CALSI_Maker00025432, CALSI_Maker00025433, CALSI_Maker00014813, CALSI_Maker00004735, CALSI_Maker00025508, CALSI_Maker00004731, CALSI_Maker00014811, CALSI_Maker00004719, CALSI_Maker00016333, CALSI_Maker00044955, CALSI_Maker00025434, CALSI_Maker00025518, CALSI_Maker00044968, CALSI_Maker00013624, CALSI_Maker00027321, CALSI_Maker00015027, CALSI_Maker00044950
